Target: Tmed2
Organism: Mus musculus (translated from human by orthology)
Evidence: text mining, prediction, high-throughput screens or automatic expansion of pathway diagrams; not curated as such by hand
Identifier: Q9R0Q3
Protein name: Transmembrane emp24 domain-containing protein 2

Text-mined or predicted regulation:
- Transcription factors without a cited paper, each regulates transcription of Tmed2: Cebpa, Ctcf, E2f1, E2f4, Esr1, Ets1, Fos, Foxa1, Foxp1, Hnf4a [PAZAR, DoRothEA confidence D]; Stat1, Tp53 [ARACNe-GTEx, PAZAR, DoRothEA confidence D]